Tetrahydrofolate interconversion in Thermopolyspora flexuosa

Class: One-carbon metabolism. Proteins placed by automatic annotation (unreviewed entries).

Member: glycine hydroxymethyltransferase (EC 2.1.2.1). Genes: glyA (FHX40_1399, A0A543IVZ0), glyA (FHX40_3386, A0A543J1D7)
  (6R)-5,10-methylene-5,6,7,8-tetrahydrofolate + glycine + H2O = (6S)-5,6,7,8-tetrahydrofolate + L-serine [RHEA:15481]
Member: methylenetetrahydrofolate reductase (NADH) (EC 1.5.1.54); methylenetetrahydrofolate reductase [NAD(P)H] (EC 1.5.1.20). Genes: FHX40_1620 (A0A543IWI0), FHX40_2808 (A0A543IZT7)
  (6S)-5-methyl-5,6,7,8-tetrahydrofolate + NAD(+) = (6R)-5,10-methylene-5,6,7,8-tetrahydrofolate + NADH + H(+) [RHEA:19821]
Member: methylenetetrahydrofolate dehydrogenase (NADP(+)) (EC 1.5.1.5); methenyltetrahydrofolate cyclohydrolase (EC 3.5.4.9). Genes: folD (FHX40_3717, A0A543J2A5)
  (6R)-5,10-methylene-5,6,7,8-tetrahydrofolate + NADP(+) = (6R)-5,10-methenyltetrahydrofolate + NADPH [RHEA:22812]
  (6R)-5,10-methenyltetrahydrofolate + H2O = (6R)-10-formyltetrahydrofolate + H(+) [RHEA:23700]
Member: methenyltetrahydrofolate cyclohydrolase (EC 3.5.4.9); methylenetetrahydrofolate dehydrogenase (NADP(+)) (EC 1.5.1.5). Genes: folD (FHX40_1618, A0A543IWJ1)
  (6R)-5,10-methenyltetrahydrofolate + H2O = (6R)-10-formyltetrahydrofolate + H(+) [RHEA:23700]
  (6R)-5,10-methylene-5,6,7,8-tetrahydrofolate + NADP(+) = (6R)-5,10-methenyltetrahydrofolate + NADPH [RHEA:22812]
